Organism: Oreochromis aureus. Proteins placed by automatic annotation (unreviewed entries).

Other members. Genes: ACACA (A0A668VG78), ACACB (A0A668W4J2)

Pathway: malonyl-CoA biosynthesis (lipid metabolism) in Oreochromis aureus.
